Triacylglycerol biosynthesis in Xenopus laevis

Class: Glycerolipid metabolism. Proteins placed by automatic annotation (unreviewed entries).

Member: diacylglycerol O-acyltransferase (EC 2.3.1.20); retinol O-fatty-acyltransferase (EC 2.3.1.76). Genes: dgat2.S (A0A1L8HB70)
  an acyl-CoA + a 1,2-diacyl-sn-glycerol = a triacyl-sn-glycerol + CoA [RHEA:10868]
  1-(9Z-octadecenoyl)-glycerol + (9Z)-octadecenoyl-CoA = 1,2-di-(9Z-octadecenoyl)-glycerol + CoA [RHEA:37915]
  1,2-di-(9Z-octadecenoyl)-sn-glycerol + (9Z)-octadecenoyl-CoA = 1,2,3-tri-(9Z-octadecenoyl)-glycerol + CoA [RHEA:38219]
  1-O-(9Z-octadecenyl)-glycerol + (9Z)-octadecenoyl-CoA = 1-O-(9Z-octadecyl)-3-(9Z-octadecenoyl)-glycerol + CoA [RHEA:55340]
  all-trans-retinol + hexadecanoyl-CoA = all-trans-retinyl hexadecanoate + CoA [RHEA:38175]
  2-(9Z-octadecenoyl)-glycerol + (9Z)-octadecenoyl-CoA = 1,2-di-(9Z-octadecenoyl)-sn-glycerol + CoA [RHEA:37911]
  2-(9Z-octadecenoyl)-glycerol + hexadecanoyl-CoA = 1-hexadecanoyl-2-(9Z-octadecenoyl)-sn-glycerol + CoA [RHEA:38071]
  1,3-di-(9Z-octadecenoyl)-glycerol + (9Z)-octadecenoyl-CoA = 1,2,3-tri-(9Z-octadecenoyl)-glycerol + CoA [RHEA:38435]
  2,3-di-(9Z)-octadecenoyl-sn-glycerol + (9Z)-octadecenoyl-CoA = 1,2,3-tri-(9Z-octadecenoyl)-glycerol + CoA [RHEA:38439]
  1,2-di-(9Z-octadecenoyl)-sn-glycerol + hexadecanoyl-CoA = 1,2-di-(9Z)-octadecenoyl-3-hexadecanoyl-sn-glycerol + CoA [RHEA:38163]
  all-trans-retinol + an acyl-CoA = an all-trans-retinyl ester + CoA [RHEA:11488]
Member: 2-acylglycerol O-acyltransferase (EC 2.3.1.22). Genes: mogat1.L (A0A8J0V8K4)
  a 2-acylglycerol + an acyl-CoA = a 1,2-diacylglycerol + CoA [RHEA:16741]
  a 2-acylglycerol + an acyl-CoA = a 1,2-diacyl-sn-glycerol + CoA [RHEA:32947]
  a 2-acylglycerol + an acyl-CoA = a 2,3-diacyl-sn-glycerol + CoA [RHEA:38467]
  a 1-acylglycerol + an acyl-CoA = a 1,3-diacylglycerol + CoA [RHEA:77571]
  a 1-acylglycerol + an acyl-CoA = a 1,2-diacylglycerol + CoA [RHEA:39943]
  a 1-acyl-sn-glycerol + an acyl-CoA = a 1,3-diacyl-sn-glycerol + CoA [RHEA:77559]
  a 3-acyl-sn-glycerol + an acyl-CoA = a 1,3-diacyl-sn-glycerol + CoA [RHEA:77555]
Other members. Genes: awat1.L (A7YYL2), awat1.S (A9JS91), dgat2l6.L (A0A1L8F6W7), mogat3.L (A0A1L8H3A3)
